Pathway: Ubiquinone and other terpenoid-quinone biosynthesis - Flavobacterium cerinum
KEGG pathway fcu00130
Organism: Flavobacterium cerinum (Prokaryotes > Bacteria > Bacteroidota > Flavobacterium)
Projected from a reference pathway through KEGG orthologs, so not all of it need apply to this organism.
Class: Metabolism > Metabolism of cofactors and vitamins

## Menaquinone biosynthesis, chorismate (+ polyprenyl-PP) => menaquinol (module M00116, partly present)
Step 1: Chorismate <=> Isochorismate (R01717, EC 5.4.4.2). Catalysed by isochorismate synthase: NOX80_10425.
Step 2: Isochorismate => 2-Succinyl-5-enolpyruvyl-6-hydroxy-3-cyclohexene-1-carboxylate. Isochorismate + 2-Oxoglutarate <=> 2-Succinyl-5-enolpyruvyl-6-hydroxy-3-cyclohexene-1-carboxylate + CO2 (R08165, EC 2.2.1.9). Catalysed by 2-succinyl-5-enolpyruvyl-6-hydroxy-3-cyclohexene-1-carboxylate synthase: menD (NOX80_13690).
Step 3: 2-Succinyl-5-enolpyruvyl-6-hydroxy-3-cyclohexene-1-carboxylate => (1R,6R)-6-Hydroxy-2-succinylcyclohexa-2,4-diene-1-carboxylate. Reaction R08166. No gene is listed for this step.
Step 4: (1R,6R)-6-Hydroxy-2-succinylcyclohexa-2,4-diene-1-carboxylate => 2-Succinylbenzoate. 2-Succinylbenzoate + H2O <=> (1R,6R)-6-Hydroxy-2-succinylcyclohexa-2,4-diene-1-carboxylate (R04031, EC 4.2.1.113). Catalysed by o-succinylbenzoate synthase: NOX80_13600.
Step 5: 2-Succinylbenzoate => 2-Succinylbenzoyl-CoA. ATP + 2-Succinylbenzoate + CoA <=> AMP + Diphosphate + 2-Succinylbenzoyl-CoA (R04030, EC 6.2.1.26). Catalysed by o-succinylbenzoate---CoA ligase: NOX80_15855.
Step 6: 2-Succinylbenzoyl-CoA <=> 1,4-Dihydroxy-2-naphthoyl-CoA. 2-Succinylbenzoyl-CoA <=> 1,4-Dihydroxy-2-naphthoyl-CoA + H2O (R07263, EC 4.1.3.36). Catalysed by naphthoate synthase: NOX80_13625.
Step 7: 1,4-Dihydroxy-2-naphthoyl-CoA => 1,4-Dihydroxy-2-naphthoate. 1,4-Dihydroxy-2-naphthoyl-CoA + H2O <=> 1,4-Dihydroxy-2-naphthoate + CoA (R07262, EC 3.1.2.28). Catalysed by 1,4-dihydroxy-2-naphthoyl-CoA hydrolase: NOX80_10420.
Step 8: 1,4-Dihydroxy-2-naphthoate + all-trans-Polyprenyl diphosphate => Demethylmenaquinol. all-trans-Polyprenyl diphosphate + 1,4-Dihydroxy-2-naphthoate <=> Demethylmenaquinol + Diphosphate + CO2 (R10757, EC 2.5.1.74). Catalysed by 1,4-dihydroxy-2-naphthoate polyprenyltransferase: NOX80_13610.
Step 9: Demethylmenaquinol => Menaquinol. Demethylmenaquinol + S-Adenosyl-L-methionine <=> Menaquinol + S-Adenosyl-L-homocysteine (R09736, EC 2.1.1.163). Catalysed by demethylmenaquinone methyltransferase / 2-methoxy-6-polyprenyl-1,4-benzoquinol methylase: ubiE (NOX80_06225).

## Further reactions
2-Methoxy-6-all-trans-polyprenyl-1,4-benzoquinol => 5-Methoxy-2-methyl-3-(all-trans-polyprenyl)benzene-1,4-diol. S-Adenosyl-L-methionine + 2-Methoxy-6-all-trans-polyprenyl-1,4-benzoquinol <=> S-Adenosyl-L-homocysteine + 5-Methoxy-2-methyl-3-(all-trans-polyprenyl)benzene-1,4-diol (R09737, EC 2.1.1.201). Catalysed by demethylmenaquinone methyltransferase / 2-methoxy-6-polyprenyl-1,4-benzoquinol methylase: ubiE.
3-(4-Hydroxyphenyl)pyruvate => Homogentisate. 3-(4-Hydroxyphenyl)pyruvate + Oxygen <=> Homogentisate + CO2 (R02521, EC 1.13.11.27). Catalysed by 4-hydroxyphenylpyruvate dioxygenase: hppD (NOX80_04205).
4-Hydroxybenzoyl-CoA => 4-Hydroxybenzoate. 4-Hydroxybenzoyl-CoA + H2O <=> 4-Hydroxybenzoate + CoA (R01301, EC 3.1.2.23). Catalysed by 4-hydroxybenzoyl-CoA thioesterase: NOX80_13305.
2-Polyprenyl-6-methoxy-1,4-benzoquinone + S-Adenosyl-L-methionine <=> 2-Polyprenyl-3-methyl-6-methoxy-1,4-benzoquinone + S-Adenosyl-L-homocysteine (R08774). Catalysed by demethylmenaquinone methyltransferase / 2-methoxy-6-polyprenyl-1,4-benzoquinol methylase: ubiE.
